MapMan bin: Protein homeostasis > ubiquitin-proteasome system > ubiquitin-fold protein deconjugation > ubiquitin deconjugation > UBP deubiquitinase activities > deubiquitinase (UBP23)
Species: Citrus clementina
Database: MapMan bin assignment (PLAZA 5.0)
Identifier: 19.2.3.1.1.8
Parent bin: Protein homeostasis > ubiquitin-proteasome system > ubiquitin-fold protein deconjugation > ubiquitin deconjugation > UBP deubiquitinase activities

Genes assigned to this bin (1):
- LOC18054068 (ubiquitin carboxyl-terminal hydrolase 23)
